EIF5A hypusination in Lentithecium fluviatile CBS 122367

Class: Protein modification. Proteins placed by automatic annotation (unreviewed entries).

Member: deoxyhypusine monooxygenase (EC 1.14.99.29). Genes: LIA1 (K458DRAFT_428916, A0A6G1JD68)
  [eIF5A protein]-deoxyhypusine + AH2 + O2 = [eIF5A protein]-hypusine + A + H2O [RHEA:14101]
